RNA processing > organelle machinery > post-transcriptional gene expression regulation > plastidial mRNA chaperone (RLSB/BSF)
Ananas comosus, MapMan bin assignment (PLAZA 5.0)

Identifier: 16.11.5.1
Parent bin: RNA processing > organelle machinery > post-transcriptional gene expression regulation

Genes assigned to this bin (1):
- LOC109722523 (30S ribosomal protein S1 homolog A)
